UMP biosynthesis via de novo pathway in Noviherbaspirillum galbum

Class: Pyrimidine metabolism. Proteins placed by automatic annotation (unreviewed entries).

Sub-pathway: (S)-dihydroorotate from bicarbonate
Step 1 of 3: carbamoyl-phosphate synthase (glutamine-hydrolyzing) (EC 6.3.5.5); glutaminase (EC 3.5.1.2). Genes: carA (G3574_10940, A0A6B3SS21)
  hydrogencarbonate + L-glutamine + 2 ATP + H2O = carbamoyl phosphate + L-glutamate + 2 ADP + phosphate + 2 H(+) [RHEA:18633]
  L-glutamine + H2O = L-glutamate + NH4(+) [RHEA:15889]
Step 1 of 3: carbamoyl-phosphate synthase (glutamine-hydrolyzing) (EC 6.3.5.5); carbamoyl-phosphate synthase (ammonia) (EC 6.3.4.16). Genes: carB (G3574_10945, A0A6B3SLH9)
  hydrogencarbonate + L-glutamine + 2 ATP + H2O = carbamoyl phosphate + L-glutamate + 2 ADP + phosphate + 2 H(+) [RHEA:18633]
  hydrogencarbonate + NH4(+) + 2 ATP = carbamoyl phosphate + 2 ADP + phosphate + 2 H(+) [RHEA:18029]
Step 2 of 3: aspartate carbamoyltransferase (EC 2.1.3.2). Genes: pyrB (G3574_25595, A0A6B3SVC4)
  carbamoyl phosphate + L-aspartate = N-carbamoyl-L-aspartate + phosphate + H(+) [RHEA:20013]
Step 3 of 3: dihydroorotase (EC 3.5.2.3). Genes: pyrC (G3574_24385, A0A6B3STV6)
  (S)-dihydroorotate + H2O = N-carbamoyl-L-aspartate + H(+) [RHEA:24296]

Sub-pathway: orotate from (S)-dihydroorotate (quinone route)
Step 1 of 1: dihydroorotate dehydrogenase (quinone) (EC 1.3.5.2). Genes: pyrD (G3574_04875, A0A6B3SPS1)
  (S)-dihydroorotate + a quinone = orotate + a quinol [RHEA:30187]

Sub-pathway: UMP from orotate
Step 1 of 2: orotate phosphoribosyltransferase (EC 2.4.2.10). Genes: pyrE (G3574_22450, A0A6B3SSC2)
  orotidine 5'-phosphate + diphosphate = orotate + 5-phospho-alpha-D-ribose 1-diphosphate [RHEA:10380]
Step 2 of 2: orotidine-5'-phosphate decarboxylase (EC 4.1.1.23). Genes: pyrF (G3574_05800, A0A6B3SIQ6)
  orotidine 5'-phosphate + H(+) = UMP + CO2 [RHEA:11596]
